Pathway: Sulfur relay system - Brucella melitensis bv. 1 16M
KEGG pathway bmel04122
Organism: Brucella melitensis bv. 1 16M (Prokaryotes > Bacteria > Alphaproteobacteria > Brucella)
The steps and any description are KEGG's general ones. This genome's genes are matched to them by orthology.
Class: Genetic Information Processing > Folding, sorting and degradation

## Interactions and regulation (reference wiring, genes placed by orthology)
- DK63_372 [iscS] activates DK63_491 [TST].
- DK63_372 [iscS] activates DK63_1395 [tusA].
- moaD binds DK63_1551 [moeB].
- moaD activates DK63_151 [MOCS2B].
- DK63_372 [iscS] activates DK63_1551 [moeB].

## Genes
- DK63_372: aminotransferase class-V family protein [K04487; EC 2.8.1.7]
- DK63_491: rhodanese-like domain protein [K01011; EC 2.8.1.1, 2.8.1.2]
- DK63_1395: sulfurtransferase TusA family protein [K04085; EC 2.8.1.-]
- trmU (DK63_992): tRNA (5-methylaminomethyl-2-thiouridylate)-methyltransferase [K00566; EC 2.8.1.13]
- DK63_151: moaE family protein [K03635; EC 2.8.1.12]
- moaA (DK63_396): molybdenum cofactor biosynthesis protein A [K03639; EC 4.1.99.22]
- moaD (DK63_152): molybdopterin converting factor, subunit 1 [K03636]
- DK63_1551: thiF family protein [K21029; EC 2.7.7.80]
- moaC (DK63_578): molybdenum cofactor biosynthesis protein C [K03637; EC 4.6.1.17]
- mog (DK63_2474): molybdenum cofactor biosynthesis MOG [K03831; EC 2.7.7.75]
- thiS (DK63_1752): thiamine biosynthesis protein ThiS [K03154]
